L-isoleucine biosynthesis in Saccharopolyspora spinosa

Class: Amino-acid biosynthesis. Proteins placed by automatic annotation (unreviewed entries).

Sub-pathway: 2-oxobutanoate from L-threonine
Step 1 of 1: threonine ammonia-lyase (EC 4.3.1.19). Genes: ilvA (A8926_5465, A0A2N3Y3L2)
  L-threonine = 2-oxobutanoate + NH4(+) [RHEA:22108]

Sub-pathway: 2-oxobutanoate from pyruvate
Step 1 of 3: (R)-citramalate synthase (EC 2.3.3.21). Genes: A8926_7857 (A0A2N3Y9R6)
  pyruvate + acetyl-CoA + H2O = (3R)-citramalate + CoA + H(+) [RHEA:19045]

Sub-pathway: L-isoleucine from 2-oxobutanoate
Step 1 of 4: acetolactate synthase (EC 2.2.1.6). Genes: A8926_6175 (A0A2N3Y5D5), A8926_7864 (A0A2N3Y9T7), A8926_7865 (A0A2N3Y9U6)
  2 pyruvate + H(+) = (2S)-2-acetolactate + CO2 [RHEA:25249]
Step 2 of 4: ketol-acid reductoisomerase (NADP(+)) (EC 1.1.1.86); ketol-acid reductoisomerase [NAD(P)(+)] (EC 1.1.1.383). Genes: ilvC (A8926_4490, A0A2N3Y132), ilvC (A8926_7863, A0A2N3Y9T2)
  (2R)-2,3-dihydroxy-3-methylbutanoate + NADP(+) = (2S)-2-acetolactate + NADPH + H(+) [RHEA:22068]
  (2R,3R)-2,3-dihydroxy-3-methylpentanoate + NADP(+) = (S)-2-ethyl-2-hydroxy-3-oxobutanoate + NADPH + H(+) [RHEA:13493]
Step 3 of 4: dihydroxy-acid dehydratase (EC 4.2.1.9). Genes: ilvD (A8926_7867, A0A2N3Y9S6)
  (2R)-2,3-dihydroxy-3-methylbutanoate = 3-methyl-2-oxobutanoate + H2O [RHEA:24809]
  (2R,3R)-2,3-dihydroxy-3-methylpentanoate = (S)-3-methyl-2-oxopentanoate + H2O [RHEA:27694]
Step 3 of 4: dihydroxy-acid dehydratase (EC 4.2.1.9). Genes: ilvD (A8926_2360, A0A2N3XVP4)
  (2R,3R)-2,3-dihydroxy-3-methylpentanoate = (S)-3-methyl-2-oxopentanoate + H2O [RHEA:27694]
  (2R)-2,3-dihydroxy-3-methylbutanoate = 3-methyl-2-oxobutanoate + H2O [RHEA:24809]
Step 4 of 4: branched-chain-amino-acid transaminase (EC 2.6.1.42). Genes: A8926_2816 (A0A2N3XWT5)
  L-isoleucine + 2-oxoglutarate = (S)-3-methyl-2-oxopentanoate + L-glutamate [RHEA:24801]
  L-leucine + 2-oxoglutarate = 4-methyl-2-oxopentanoate + L-glutamate [RHEA:18321]
  L-valine + 2-oxoglutarate = 3-methyl-2-oxobutanoate + L-glutamate [RHEA:24813]
